Organism: Rattus norvegicus (translated from human by orthology)
Evidence: text mining, prediction, high-throughput screens or automatic expansion of pathway diagrams; not curated as such by hand

Text-mined or predicted regulation:
- Transcription factors without a cited paper, each regulates transcription of [this gene product]: A0A8I5ZMQ8, Egr1, Ets1, Prdm14, Tfap2c [PAZAR, DoRothEA confidence D]; Mbd2 [ReMap, DoRothEA confidence D]

Target: A6I032
Identifier: A6I032